Streptomyces spongiicola HNM0071
================================

Carbohydrate-active enzymes of this genome, by CAZy family (locus or protein name [GenBank protein]).
Taxonomy ID: 1690221
Lineage: cellular organisms; Bacteria; Bacillati; Actinomycetota; Actinomycetes; Kitasatosporales; Streptomycetaceae; Streptomyces
Glycoside Hydrolases (GH) in 63 proteins; GlycosylTransferases (GT) in 48 proteins; Carbohydrate Esterases (CE) in 4 proteins; Auxiliary Activitys (AA) in 1 proteins; Carbohydrate-Binding Modules (CBM) in 22 proteins

GH1
  DDQ41_07575 [AWK08803.1]
GH3
  DDQ41_07130 [AWK08732.1]
  DDQ41_23180 [AWK11333.1]
GH4
  DDQ41_06905 [AWK08699.1]
  DDQ41_28155 [AWK12150.1]
GH5
  DDQ41_09690 [AWK09149.1]
GH6
  DDQ41_11315 [AWK09415.1]
  DDQ41_07750 [AWK08831.1]
GH13
  DDQ41_20220 (TreS) [AWK10846.1]
  DDQ41_03860 [AWK08213.1]
  DDQ41_20225 [AWK10847.1]
  DDQ41_09555 [AWK09126.1]
  DDQ41_26330 (TreY) [AWK13150.1]
GH13+CBM41+CBM41+CBM48+GH13
  DDQ41_03825 [AWK08209.1]
GH15
  DDQ41_05600 [AWK08492.1]
  DDQ41_05275 [AWK08434.1]
  DDQ41_04135 [AWK08260.1]
  DDQ41_09360 [AWK12818.1]
  DDQ41_27450 [AWK12039.1]
  DDQ41_25285 [AWK11683.1]
GH16
  DDQ41_20195 [AWK10842.1]
GH18
  DDQ41_00045 [AWK07576.1]
GH20
  DDQ41_21530 [AWK11062.1]
GH23
  DDQ41_14430 [AWK09911.1]
GH25
  DDQ41_30555 [AWK13219.1]
GH26
  DDQ41_08885 [AWK09017.1]
GH31
  DDQ41_11065 [AWK09374.1]
GH36
  DDQ41_27915 [AWK12108.1]
GH38
  DDQ41_09680 [AWK09147.1]
  DDQ41_28150 [AWK12149.1]
GH42
  DDQ41_27920 [AWK12109.1]
GH46
  DDQ41_28305 [AWK12173.1]
GH65
  DDQ41_26315 [AWK11854.1]
GH75
  DDQ41_30025 [AWK12450.1]
GH77
  DDQ41_06870 (MalQ) [AWK08693.1]
  DDQ41_30770 (MalQ) [AWK12576.1]
GH84+CBM32
  DDQ41_06880 [AWK08695.1]
GH85
  DDQ41_09685 [AWK09148.1]
GH114
  DDQ41_03565 [AWK08167.1]
  DDQ41_09655 [AWK09143.1]
GH135
  DDQ41_09650 [AWK09142.1]
GH171
  DDQ41_02000 [AWK07897.1]
GH178
  DDQ41_04535 [AWK08322.1]
GH184
  DDQ41_24980 [AWK11630.1]
  DDQ41_22655 [AWK11250.1]
GHnc
  DDQ41_04600 [AWK08333.1]
  DDQ41_05450 [AWK08463.1]
  DDQ41_18715 [AWK10595.1]
  DDQ41_02550 [AWK07998.1]
  DDQ41_29795 [AWK12416.1]
  DDQ41_22245 [AWK11185.1]
  DDQ41_22855 [AWK11279.1]
GHnc+CBM50
  DDQ41_09130 [AWK09057.1]
  DDQ41_09125 [AWK09056.1]
  DDQ41_29240 [AWK12327.1]
GT1
  DDQ41_26355 [AWK11861.1]
  DDQ41_30705 [AWK12565.1]
GT2
  DDQ41_08910 [AWK09021.1]
  DDQ41_16770 [AWK10280.1]
  DDQ41_08750 [AWK08996.1]
  DDQ41_04990 [AWK08389.1]
  DDQ41_11195 [AWK09397.1]
  DDQ41_07740 [AWK08829.1]
  DDQ41_09575 [AWK09129.1]
  DDQ41_06625 [AWK08652.1]
  DDQ41_09980 [AWK09195.1]
  DDQ41_21615 [AWK11076.1]
  DDQ41_22025 [AWK11152.1]
  DDQ41_22015 [AWK11150.1]
  DDQ41_24925 [AWK13121.1]
GT2+CE4
  DDQ41_08320 [AWK08928.1]
GT4
  DDQ41_14155 (MshA) [AWK09865.1]
  DDQ41_04545 [AWK08324.1]
  DDQ41_09625 [AWK09137.1]
  DDQ41_06565 [AWK08641.1]
  DDQ41_16690 (fragment) [AWK10267.1]
  DDQ41_06610 [AWK08649.1]
  DDQ41_16850 [AWK10293.1]
  DDQ41_05150 [AWK08414.1]
  DDQ41_05290 [AWK12724.1]
  DDQ41_03360 [AWK12678.1]
  DDQ41_01125 [AWK12647.1]
  DDQ41_22840 [AWK11277.1]
GT20
  DDQ41_13890 [AWK09820.1]
GT28
  DDQ41_03050 (MurG) [AWK08085.1]
GT35
  DDQ41_20230 [AWK10848.1]
GT39
  DDQ41_11735 [AWK09485.1]
GT51
  DDQ41_15700 [AWK10103.1]
  DDQ41_17400 [AWK10376.1]
  DDQ41_22280 [AWK11191.1]
  DDQ41_07870 [AWK12782.1]
GT81
  DDQ41_13880 [AWK09818.1]
GT87
  DDQ41_17385 [AWK10373.1]
GT119
  DDQ41_03055 (FtsW) [AWK08086.1]
  DDQ41_06685 [AWK08663.1]
  DDQ41_15980 [AWK10148.1]
  DDQ41_23450 [AWK11376.1]
GTnc
  DDQ41_04995 [AWK08390.1]
  DDQ41_08690 [AWK08984.1]
  DDQ41_06605 [AWK08648.1]
  DDQ41_04355 [AWK08293.1]
  DDQ41_20905 [AWK13041.1]
  DDQ41_28495 [AWK12202.1]
CE1
  DDQ41_29765 [AWK13205.1]
CE9
  DDQ41_13910 (NagA) [AWK09824.1]
CE14
  DDQ41_21990 (McA) [AWK11145.1]
AA10
  DDQ41_05035 [AWK08396.1]
CBM2+GH18
  DDQ41_19945 [AWK10798.1]
CBM5+GH19
  DDQ41_17175 [AWK10344.1]
CBM13
  DDQ41_04530 [AWK08321.1]
  DDQ41_00330 [AWK07626.1]
  DDQ41_28250 [AWK13183.1]
CBM16+GH18
  DDQ41_22120 [AWK11166.1]
CBM32
  DDQ41_00900 [AWK07715.1]
CBM35
  DDQ41_13925 [AWK09825.1]
CBM48+GH13
  DDQ41_20270 (GlgX) [AWK10854.1]
  DDQ41_20205 [AWK10844.1]
  DDQ41_26275 (TreZ) [AWK11846.1]
  DDQ41_26335 (GlgX) [AWK11857.1]
CBM50
  DDQ41_28555 [AWK12214.1]
CBMnc
  DDQ41_06895 [AWK08698.1]
  DDQ41_04510 [AWK12705.1]
CBMnc+GH92
  DDQ41_26005 [AWK11799.1]